# Cell cycle organisation > organelle division > mitochondrion and peroxisome division

Organism: Petunia axillaris
Source: MapMan bin assignment (PLAZA 5.0)

Cell cycle organisation > organelle division > mitochondrion and peroxisome division > dynamin-like protein (DRP3) (3):
Peaxi162Scf00045g01837, Peaxi162Scf00152g00829, Peaxi162Scf00299g00549

Cell cycle organisation > organelle division > mitochondrion and peroxisome division > DRP3-recruiting factor (FIS1) (3):
Peaxi162Scf00004g04121, Peaxi162Scf00272g00826, Peaxi162Scf01029g00416

Cell cycle organisation > organelle division > mitochondrion and peroxisome division > division factor (PMD) (2):
Peaxi162Scf00035g00291 Peaxi162Scf00111g00008

Cell cycle organisation > organelle division > mitochondrion and peroxisome division > mitochondrial fission factor (NETWORK/ELM1) (2):
Peaxi162Scf00069g00219, Peaxi162Scf00224g00119

Cell cycle organisation > organelle division > mitochondrion and peroxisome division > peroxisomal fission factor (PEX11) (4):
Peaxi162Scf00021g00620, Peaxi162Scf00057g00614, Peaxi162Scf00233g00038, Peaxi162Scf00241g00016

Cell cycle organisation > organelle division > mitochondrion and peroxisome division > PEX11-repression factor (FHA3) (1):
Peaxi162Scf00209g00118

Identifier: 13.6.2
Parent bin: Cell cycle organisation > organelle division
Child terms with annotated genes: Cell cycle organisation > organelle division > mitochondrion and peroxisome division > dynamin-like protein (DRP3) (3); Cell cycle organisation > organelle division > mitochondrion and peroxisome division > DRP3-recruiting factor (FIS1) (3); Cell cycle organisation > organelle division > mitochondrion and peroxisome division > division factor (PMD) (2); Cell cycle organisation > organelle division > mitochondrion and peroxisome division > mitochondrial fission factor (NETWORK/ELM1) (2); Cell cycle organisation > organelle division > mitochondrion and peroxisome division > peroxisomal fission factor (PEX11) (4); Cell cycle organisation > organelle division > mitochondrion and peroxisome division > PEX11-repression factor (FHA3) (1)
